2759694.3 (emmamglass/bacterialvaginosis_interactions): Selenocompound metabolism
Organism: Gardnerella massiliensis
4 reactions and 12 genes.
The model file names no subsystems; reactions are grouped by the subsystem or pathway that their identifiers have in BiGG, VMH, KEGG or MetaCyc, so a group may be only a fragment of its pathway.
The model names genes by KEGG entries, such as gva:HMPREF0424_0054. These are probably homologs, not this organism's own genes.

reaction | equation | compartment | EC | gene rule | PMID
Hydrogen selenide:NADP+ oxidoreductase | Selenite + 3 NADPH + 4 H+ ⇌ 3 H2O + 3 NADP + Selenide | cytosol | 1.8.1.-, 1.8.1.9 | gva:HMPREF0424_0054 or ffa:FFWV33_10370 or sfu:Sfum_3874 or tsm:ASU32_13775 | -
methaneselenol:NADP+ oxidoreductase | Methylselenic acid + 2 NADPH + 3 H+ ⇌ Methaneselenol + 2 H2O + 2 NADP | cytosol | 1.8.1.9 | gva:HMPREF0424_0054 or ffa:FFWV33_10370 or sfu:Sfum_3874 or tsm:ASU32_13775 | -
ATP:selenate adenylyltransferase | Selenate + ATP ⇌ PPi + Adenylylselenate | cytosol | 2.7.7.4 | azt:TSH58p_03810 or rpd:RPD_1153 or gak:X907_0578 or abq:ABAZ39_06030 or pmob:HG718_01310 or bsym:CIT39_26695 | -
5-methyltetrahydropteroyltri-L-glutamate:L-selenohomocysteine Se-methyltransferase | Selenohomocysteine + 5-Methyltetrahydropteroyltri-L-glutamate ⇌ Tetrahydropteroyltri-L-glutamate + Selenomethionine | cytosol | 2.1.1.13, 2.1.1.14 | gva:HMPREF0424_0934 or daa:AKL17_2636 | -

Genes: gva:HMPREF0424_0054, ffa:FFWV33_10370, sfu:Sfum_3874, tsm:ASU32_13775, azt:TSH58p_03810, rpd:RPD_1153, gak:X907_0578, abq:ABAZ39_06030, pmob:HG718_01310, bsym:CIT39_26695, gva:HMPREF0424_0934, daa:AKL17_2636